phaeogem Laminaria digitata MALE: 3-phosphoinositide degradation
Organism: Laminaria digitata
6 reactions and 54 genes.

reaction | equation | compartment | EC | gene rule | PMID
1-phosphatidyl-1D-myo-inositol-3,4,5-trisphosphate 3-phosphohydrolase | 1-phosphatidyl-1D-myo-inositol 3,4,5-trisphosphate + H2O -> a 1-phosphatidyl-1D-myo-inositol 4,5-bisphosphate + phosphate | cytosol | - | (L_digitata_M_contig22233_2_1 and L_digitata_M_contig22233_1_1) or (L_digitata_M_contig8538_1_2) or (L_digitata_M_contig4991_1_1) or (L_digitata_M_contig34187_1_1) or (L_digitata_M_contig8538_1_2 and L_digitata_M_contig39198_1_1 and L_digitata_M_contig4991_1_1) or (L_digitata_M_contig80640_1_3 and L_digitata_M_contig8420_4_1 and L_digitata_M_contig131231_1_1 and L_digitata_M_contig78674_1_1 and L_digitata_M_contig41887_1_1) or (L_digitata_M_contig23540_1_1) or (L_digitata_M_contig80640_1_3) or (L_digitata_M_contig8538_1_2 and L_digitata_M_contig39198_1_1 and L_digitata_M_contig4991_1_1 and L_digitata_M_contig34187_1_1) | -
IP3 phosphatase | a 1-phosphatidyl-1D-myo-inositol 4,5-bisphosphate + H2O -> a 1-phosphatidyl-1D-myo-inositol 4-phosphate + phosphate | cytosol | - | (L_digitata_M_contig5147_2_1) or (L_digitata_M_contig54291_1_1) or (L_digitata_M_contig2383_2_1) or (L_digitata_M_contig10525_1_2) or (L_digitata_M_contig32_2_10) or (L_digitata_M_contig5173_1_1) or (L_digitata_M_contig54291_1_1 and L_digitata_M_contig2383_2_1) or (L_digitata_M_contig54843_1_1 and L_digitata_M_contig24489_1_1 and L_digitata_M_contig50554_1_1 and L_digitata_M_contig5147_2_1 and L_digitata_M_contig216_2_1) or (L_digitata_M_contig25135_1_1) or (L_digitata_M_contig26797_1_1) or (L_digitata_M_contig216_2_1) or (L_digitata_M_contig54843_1_1) or (L_digitata_M_contig24489_1_1) or (L_digitata_M_contig5147_2_1 and L_digitata_M_contig50554_1_1 and L_digitata_M_contig24489_1_1) or (L_digitata_M_contig38586_1_1 and L_digitata_M_contig5173_1_1) or (L_digitata_M_contig94901_1_1) or (L_digitata_M_contig32258_1_1) or (L_digitata_M_contig5173_4_1) | -
phosphatidylinositol-3,4,5-trisphosphate 5-phosphatase | 1-phosphatidyl-1D-myo-inositol 3,4,5-trisphosphate + H2O -> a 1-phosphatidyl-1D-myo-inositol 3,4-bisphosphate + phosphate | cytosol | - | (L_digitata_M_contig8538_1_2) or (L_digitata_M_contig8538_1_2 and L_digitata_M_contig39198_1_1 and L_digitata_M_contig4991_1_1) or (L_digitata_M_contig10525_1_2) or (L_digitata_M_contig8538_1_2 and L_digitata_M_contig39198_1_1 and L_digitata_M_contig4991_1_1 and L_digitata_M_contig34187_1_1) or (L_digitata_M_contig34187_1_1) or (L_digitata_M_contig22233_2_1 and L_digitata_M_contig22233_1_1) or (L_digitata_M_contig25135_1_1) or (L_digitata_M_contig5173_1_1) | -
1-phosphatidyl-1D-myo-inositol-3,4-bisphosphate 4-phosphohydrolase | a 1-phosphatidyl-1D-myo-inositol 3,4-bisphosphate + H2O -> a 1-phosphatidyl-1D-myo-inositol 3-phosphate + phosphate | cytosol | - | L_digitata_M_contig13186_1_1 | -
1-phosphatidyl-1D-myo-inositol-3-phosphate 3-phosphohydrolase | a 1-phosphatidyl-1D-myo-inositol 3-phosphate + H2O -> a 1-phosphatidyl-1D-myo-inositol + phosphate | cytosol | - | (L_digitata_M_contig21075_1_1) or (L_digitata_M_contig28247_1_1) or (L_digitata_M_contig27933_1_1) or (L_digitata_M_contig32_2_10) or (L_digitata_M_contig77643_1_1) or (L_digitata_M_contig514_1_1) or (L_digitata_M_contig51048_1_1) or (L_digitata_M_contig4632_1_4) or (L_digitata_M_contig112_11_4) or (L_digitata_M_contig1597_2_1) or (L_digitata_M_contig9375_1_1) or (L_digitata_M_contig9375_2_2) or (L_digitata_M_contig23540_1_1) or (L_digitata_M_contig24489_1_1) or (L_digitata_M_contig9375_2_2 and L_digitata_M_contig9375_1_1) or (L_digitata_M_contig18676_1_1) or (L_digitata_M_contig1621_2_1) or (L_digitata_M_contig15100_1_1 and L_digitata_M_contig28247_2_1 and L_digitata_M_contig28247_1_1 and L_digitata_M_contig65912_1_1 and L_digitata_M_contig15100_2_1) or (L_digitata_M_contig1621_1_1) or (L_digitata_M_contig8768_2_1) or (L_digitata_M_contig15100_2_1) or (L_digitata_M_contig44536_2_1) or (L_digitata_M_contig28247_1_1 and L_digitata_M_contig15100_2_1 and L_digitata_M_contig65912_1_1 and L_digitata_M_contig28247_2_1) or (L_digitata_M_contig1621_2_1 and L_digitata_M_contig1621_1_1) or (L_digitata_M_contig44536_2_1 and L_digitata_M_contig51048_1_1 and L_digitata_M_contig21075_1_1) or (L_digitata_M_contig28247_2_1) or (L_digitata_M_contig144326_1_1) or (L_digitata_M_contig2627_6_1) or (L_digitata_M_contig54868_1_1) or (L_digitata_M_contig106221_1_1) or (L_digitata_M_contig26720_2_1) | -
RXN-10947 | a 1-phosphatidyl-1D-myo-inositol 3,4-bisphosphate + H2O -> a 1-phosphatidyl-1D-myo-inositol 4-phosphate + phosphate | cytosol | - | (L_digitata_M_contig34187_1_1) or (L_digitata_M_contig8538_1_2 and L_digitata_M_contig39198_1_1 and L_digitata_M_contig4991_1_1) or (L_digitata_M_contig22233_2_1 and L_digitata_M_contig22233_1_1) or (L_digitata_M_contig8538_1_2) or (L_digitata_M_contig80640_1_3 and L_digitata_M_contig8420_4_1 and L_digitata_M_contig131231_1_1 and L_digitata_M_contig78674_1_1 and L_digitata_M_contig41887_1_1) or (L_digitata_M_contig4991_1_1) or (L_digitata_M_contig23540_1_1) or (L_digitata_M_contig80640_1_3) or (L_digitata_M_contig8538_1_2 and L_digitata_M_contig39198_1_1 and L_digitata_M_contig4991_1_1 and L_digitata_M_contig34187_1_1) | -

Genes: L_digitata_M_contig13186_1_1, L_digitata_M_contig22233_2_1, L_digitata_M_contig22233_1_1, L_digitata_M_contig8538_1_2, L_digitata_M_contig4991_1_1, L_digitata_M_contig34187_1_1, L_digitata_M_contig39198_1_1, L_digitata_M_contig80640_1_3, L_digitata_M_contig8420_4_1, L_digitata_M_contig131231_1_1, L_digitata_M_contig78674_1_1, L_digitata_M_contig41887_1_1, L_digitata_M_contig23540_1_1, L_digitata_M_contig21075_1_1, L_digitata_M_contig28247_1_1, L_digitata_M_contig27933_1_1, L_digitata_M_contig32_2_10, L_digitata_M_contig77643_1_1, L_digitata_M_contig514_1_1, L_digitata_M_contig51048_1_1, L_digitata_M_contig4632_1_4, L_digitata_M_contig112_11_4, L_digitata_M_contig1597_2_1, L_digitata_M_contig9375_1_1, L_digitata_M_contig9375_2_2, L_digitata_M_contig24489_1_1, L_digitata_M_contig18676_1_1, L_digitata_M_contig1621_2_1, L_digitata_M_contig15100_1_1, L_digitata_M_contig28247_2_1, L_digitata_M_contig65912_1_1, L_digitata_M_contig15100_2_1, L_digitata_M_contig1621_1_1, L_digitata_M_contig8768_2_1, L_digitata_M_contig44536_2_1, L_digitata_M_contig144326_1_1, L_digitata_M_contig2627_6_1, L_digitata_M_contig54868_1_1, L_digitata_M_contig106221_1_1, L_digitata_M_contig26720_2_1, L_digitata_M_contig5147_2_1, L_digitata_M_contig54291_1_1, L_digitata_M_contig2383_2_1, L_digitata_M_contig10525_1_2, L_digitata_M_contig5173_1_1, L_digitata_M_contig54843_1_1, L_digitata_M_contig50554_1_1, L_digitata_M_contig216_2_1, L_digitata_M_contig25135_1_1, L_digitata_M_contig26797_1_1, L_digitata_M_contig38586_1_1, L_digitata_M_contig94901_1_1, L_digitata_M_contig32258_1_1, L_digitata_M_contig5173_4_1